# Multi-process regulation > SnRK1-kinase regulatory system > SnRK1 protein kinase complex > regulatory subunit beta

Organism: Sorghum bicolor
Source: MapMan bin assignment (PLAZA 5.0)

Genes assigned to this bin (4):
- LOC8055914 (SNF1-related protein kinase regulatory subunit beta-1)
- LOC8074475 (SNF1-related protein kinase regulatory subunit beta-1)
- LOC8064171 (SNF1-related protein kinase regulatory subunit beta-1)
- LOC8064002 (SNF1-related protein kinase regulatory subunit beta-3)

Identifier: 27.3.1.2
Parent bin: Multi-process regulation > SnRK1-kinase regulatory system > SnRK1 protein kinase complex
